A KEGG organism pathway
Organism: Leptodesmis sichuanensis (Prokaryotes > Bacteria > Cyanobacteriota > Leptodesmis)
Genes are placed on KEGG's reference pathway by orthology. The organism may not use every step.

Reaction sequence 1
(1) L-Serine => O-Acetyl-L-serine. L-Serine + Acetyl-CoA <=> O-Acetyl-L-serine + CoA (R00586, EC 2.3.1.30). Catalysed by serine O-acetyltransferase: KIK02_00345, cysE (KIK02_04035), cysE (KIK02_24580).
(2) O-Acetyl-L-serine + Hydrogen sulfide => L-Cysteine. O-Acetyl-L-serine + Hydrogen sulfide <=> L-Cysteine + Acetate (R00897, EC 2.5.1.47). Catalysed by cysteine synthase: cysK (KIK02_05790), KIK02_06080, cysK (KIK02_22060).

Reaction sequence 2 (genes listed for only part of it)
(1) Sulfate <=> Adenylyl sulfate. ATP + Sulfate <=> Diphosphate + Adenylyl sulfate (R00529, EC 2.7.7.4). Catalysed by sulfate adenylyltransferase: sat (KIK02_07085).
(2) Adenylyl sulfate => 3'-Phosphoadenylyl sulfate. Reaction R00509. No gene is listed for this step.
(3) 3'-Phosphoadenylyl sulfate => Sulfite. Thioredoxin + 3'-Phosphoadenylyl sulfate <=> Thioredoxin disulfide + Sulfite + Adenosine 3',5'-bisphosphate (R02021, EC 1.8.4.8). Catalysed by phosphoadenosine phosphosulfate reductase: KIK02_16235, cysH (KIK02_23585).
(4) Sulfite <=> Hydrogen sulfide. Hydrogen sulfide + 6 Oxidized ferredoxin + 3 H2O <=> Sulfite + 6 Reduced ferredoxin + 6 H+ (R00859, EC 1.8.7.1). Catalysed by sulfite reductase (ferredoxin): sir (KIK02_10735).

Further reactions
* 3'-Phosphoadenylyl sulfate => Adenylyl sulfate. 3'-Phosphoadenylyl sulfate + H2O <=> Adenylyl sulfate + Orthophosphate (R00508, EC 3.1.3.7). Catalysed by 3'(2'), 5'-bisphosphate nucleotidase: KIK02_14755.
* Thiosulfate => Sulfite. Thiosulfate + Cyanide ion <=> Sulfite + Thiocyanate (R01931, EC 2.8.1.1). Catalysed by thiosulfate/3-mercaptopyruvate sulfurtransferase: KIK02_13480.

Other genes on the map
* KIK02_12925: sulfate ABC transporter substrate-binding protein [K23163]
* cysT (KIK02_07525): sulfate ABC transporter permease subunit CysT [K02046]
* cysW (KIK02_07520): sulfate ABC transporter permease subunit CysW [K02047]
* KIK02_00375: TOBE-like domain-containing protein [K02045; EC 7.3.2.3]

The pathway described above: Sulfur metabolism - Leptodesmis sichuanensis
KEGG pathway lsc00920
Class: Metabolism > Energy metabolism

Modules complete in this genome
* Cysteine biosynthesis, serine => cysteine (M00021)
